Coenzyme F420 biosynthesis in Nocardia huaxiensis

Class: Cofactor biosynthesis. Proteins placed by automatic annotation (unreviewed entries).

Member: 2-phospho-L-lactate transferase (EC 2.7.8.28). Genes: fbiA (H0264_12270, A0A7D6Z6K0)
  enolpyruvoyl-2-diphospho-5'-guanosine + 7,8-didemethyl-8-hydroxy-5-deazariboflavin = dehydro coenzyme F420-0 + GMP + H(+) [RHEA:27510]
Member: phosphoenolpyruvate guanylyltransferase (EC 2.7.7.105). Genes: cofC (H0264_33010, A0A7D6V9E5)
  phosphoenolpyruvate + GTP + H(+) = enolpyruvoyl-2-diphospho-5'-guanosine + diphosphate [RHEA:30519]
Member: coenzyme F420-1:gamma-L-glutamate ligase (EC 6.3.2.34); coenzyme F420-0:L-glutamate ligase (EC 6.3.2.31); dehydro coenzyme F420 reductase (EC 1.3.8.17). Genes: fbiB (H0264_12275, A0A7D6ZKJ3)
  oxidized coenzyme F420-1 + GTP + L-glutamate = oxidized coenzyme F420-2 + GDP + phosphate + H(+) [RHEA:30523]
  oxidized coenzyme F420-0 + GTP + L-glutamate = oxidized coenzyme F420-1 + GDP + phosphate + H(+) [RHEA:30555]
  oxidized coenzyme F420-0 + FMN + H(+) = dehydro coenzyme F420-0 + FMNH2 [RHEA:60360]
